# RNA processing > pre-mRNA splicing > U2-type-intron-specific major spliceosome > U2 small nuclear ribonucleoprotein particle (snRNP) > splicing factor 3A complex

Organism: Salvia bowleyana
Source: MapMan bin assignment (PLAZA 5.0)

RNA processing > pre-mRNA splicing > U2-type-intron-specific major spliceosome > U2 small nuclear ribonucleoprotein particle (snRNP) > splicing factor 3A complex > component SF3A1 (1):
SalBow8G2582

RNA processing > pre-mRNA splicing > U2-type-intron-specific major spliceosome > U2 small nuclear ribonucleoprotein particle (snRNP) > splicing factor 3A complex > component SF3A3 (2):
SalBow4G2054 SalBow4G2493

Identifier: 16.2.1.2.3
Parent bin: RNA processing > pre-mRNA splicing > U2-type-intron-specific major spliceosome > U2 small nuclear ribonucleoprotein particle (snRNP)
Child terms with annotated genes: RNA processing > pre-mRNA splicing > U2-type-intron-specific major spliceosome > U2 small nuclear ribonucleoprotein particle (snRNP) > splicing factor 3A complex > component SF3A1 (1); RNA processing > pre-mRNA splicing > U2-type-intron-specific major spliceosome > U2 small nuclear ribonucleoprotein particle (snRNP) > splicing factor 3A complex > component SF3A3 (2)
